Organism: Asticcacaulis biprosthecium C19. Proteins placed by automatic annotation (unreviewed entries).

Sub-pathway: (S)-malate from isocitrate
Step 2 of 2: malate synthase (EC 2.3.3.9). Genes: glcB (ABI_19710, F4QLN3)
  glyoxylate + acetyl-CoA + H2O = (S)-malate + CoA + H(+) [RHEA:18181]

Pathway: glyoxylate cycle (carbohydrate metabolism) in Asticcacaulis biprosthecium C19.
